Bcap29
Organism: Rattus norvegicus (translated from human by orthology)
Identifier: F7F288

Regulation collected from pathway and interaction resources:
A0A0G2JSI8 regulates transcription of Bcap29 [HTRIdb; PMID 20610535]
Binding partners, no direction known: Bcap31 [HINT, HPRD, IntAct, Lit-BM-17; PMID 19342655, 33961781, 35271311, 12886015, 30021884]